Glycine biosynthesis in Flavobacterium branchiophilum FL-15

Class: Amino-acid biosynthesis. Proteins placed by automatic annotation (unreviewed entries).

Sub-pathway: glycine from L-serine
Step 1 of 1: glycine hydroxymethyltransferase (EC 2.1.2.1). Genes: glyA (FBFL15_2054, G2Z7V3)
  (6R)-5,10-methylene-5,6,7,8-tetrahydrofolate + glycine + H2O = (6S)-5,6,7,8-tetrahydrofolate + L-serine [RHEA:15481]
